MapMan bin: Lipid metabolism > lipid droplet-associated activities > dehydrogenase (STEROLEOSIN/SLO/HSD)
Species: Ceratophyllum demersum
Database: MapMan bin assignment (PLAZA 5.0)
Identifier: 5.9.4
Parent bin: Lipid metabolism > lipid droplet-associated activities

Genes assigned to this bin (3):
- CDE05G0572
- CDE05G1322
- CDE06G1632
